Cell wall polysaccharide biosynthesis in Mycolicibacterium frederiksbergense

Class: Cell wall biogenesis. Proteins placed by automatic annotation (unreviewed entries).

Other members. Genes: EXE63_16740 (A0A6H0SDI3)
